Organism: Eragrostis curvula
Source: MapMan bin assignment (PLAZA 5.0)

Genes assigned to this bin (2):
- EJB05_46811
- EJB05_19160

MapMan bin: Protein biosynthesis > translation elongation > eEF5 poly-P/G elongation factor activity > regulatory eEF5 hypusination > deoxyhypusine hydroxylase
Identifier: 17.5.3.2.2
Parent bin: Protein biosynthesis > translation elongation > eEF5 poly-P/G elongation factor activity > regulatory eEF5 hypusination
